Vitamin B6 metabolism - Sutterella wadsworthensis
KEGG pathway sws00750
Organism: Sutterella wadsworthensis (Prokaryotes > Bacteria > Betaproteobacteria > Sutterella)
The steps and any description are KEGG's general ones. This genome's genes are matched to them by orthology.
Class: Metabolism > Metabolism of cofactors and vitamins

Pyridoxal phosphate biosynthesis, erythrose-4P => pyridoxal-P (module M00124, partly present)
1) D-Erythrose 4-phosphate <=> 4-Phospho-D-erythronate. Reaction R01825. No gene is listed for this step.
2) 4-Phospho-D-erythronate <=> 2-Oxo-3-hydroxy-4-phosphobutanoate. Reaction R04210. No gene is listed for this step.
3) 2-Oxo-3-hydroxy-4-phosphobutanoate <=> O-Phospho-4-hydroxy-L-threonine. O-Phospho-4-hydroxy-L-threonine + 2-Oxoglutarate <=> 2-Oxo-3-hydroxy-4-phosphobutanoate + L-Glutamate (R05085, EC 2.6.1.52). Catalysed by phosphoserine aminotransferase: serC (I6J16_12115).
4) O-Phospho-4-hydroxy-L-threonine => 2-Amino-3-oxo-4-phosphonooxybutyrate. O-Phospho-4-hydroxy-L-threonine + NAD+ <=> 2-Amino-3-oxo-4-phosphonooxybutyrate + NADH + H+ (R05681, EC 1.1.1.262). Catalysed by 4-hydroxythreonine-4-phosphate dehydrogenase: pdxA (I6J16_11465).
5) 2-Amino-3-oxo-4-phosphonooxybutyrate => 3-Amino-2-oxopropyl phosphate. 2-Amino-3-oxo-4-phosphonooxybutyrate <=> 3-Amino-2-oxopropyl phosphate + CO2 (R07406, EC 1.1.1.262). Catalysed by 4-hydroxythreonine-4-phosphate dehydrogenase: pdxA.
6) 3-Amino-2-oxopropyl phosphate => Pyridoxine phosphate. 3-Amino-2-oxopropyl phosphate + 1-Deoxy-D-xylulose 5-phosphate <=> Pyridoxine phosphate + Orthophosphate + 2 H2O (R05838, EC 2.6.99.2). Catalysed by pyridoxine 5-phosphate synthase: I6J16_01025.
7) Pyridoxine phosphate => Pyridoxal phosphate. Reaction R00278. No gene is listed for this step.

Further reactions
* O-Phospho-4-hydroxy-L-threonine => 4-Hydroxy-L-threonine. O-Phospho-4-hydroxy-L-threonine + H2O <=> 4-Hydroxy-L-threonine + Orthophosphate (R05086, EC 4.2.3.1). Catalysed by threonine synthase: I6J16_03745, I6J16_05100, thrC (I6J16_00790).
* Pyridoxal => Pyridoxal phosphate. ATP + Pyridoxal <=> ADP + Pyridoxal phosphate (R00174, EC 2.7.1.35). Catalysed by pyridoxine kinase: I6J16_01565.
* Pyridoxine => Pyridoxine phosphate. ATP + Pyridoxine <=> ADP + Pyridoxine phosphate (R01909, EC 2.7.1.35). Catalysed by pyridoxine kinase: I6J16_01565.
* Pyridoxamine => Pyridoxamine phosphate. ATP + Pyridoxamine <=> ADP + Pyridoxamine phosphate (R02493, EC 2.7.1.35). Catalysed by pyridoxine kinase: I6J16_01565.
